A KEGG organism pathway
Organism: Vibrio campbellii ATCC BAA-1116 (Prokaryotes > Bacteria > other Gammaproteobacteria > Vibrio)
The steps and any description are KEGG's general ones. This genome's genes are matched to them by orthology.

Reaction sequence 1
1. Tetrahydrofolate <=> 5,10-Methylenetetrahydrofolate. 5,10-Methylenetetrahydrofolate + Glycine + H2O <=> Tetrahydrofolate + L-Serine (R00945, EC 2.1.2.1). Catalysed by glycine hydroxymethyltransferase: glyA (M892_06920), M892_21965.
2. 5,10-Methylenetetrahydrofolate <=> 5,10-Methenyltetrahydrofolate. 5,10-Methylenetetrahydrofolate + NADP+ <=> 5,10-Methenyltetrahydrofolate + NADPH (R01220, EC 1.5.1.5). Catalysed by methylenetetrahydrofolate dehydrogenase (NADP+) / methenyltetrahydrofolate cyclohydrolase: M892_06090.
3. 5,10-Methenyltetrahydrofolate <=> 10-Formyltetrahydrofolate. 5,10-Methenyltetrahydrofolate + H2O <=> 10-Formyltetrahydrofolate + H+ (R01655, EC 3.5.4.9). Catalysed by methylenetetrahydrofolate dehydrogenase (NADP+) / methenyltetrahydrofolate cyclohydrolase: M892_06090.
4. 10-Formyltetrahydrofolate <=> Tetrahydrofolate. Tetrahydrofolate + Formate + ATP <=> ADP + Orthophosphate + 10-Formyltetrahydrofolate (R00943, EC 6.3.4.3). Catalysed by formate--tetrahydrofolate ligase: M892_22095.

Reaction sequence 2
1. Choline => Betaine aldehyde. Choline + Acceptor <=> Betaine aldehyde + Reduced acceptor (R01025, EC 1.1.99.1). Catalysed by choline dehydrogenase: M892_21110.
2. Betaine aldehyde => Betaine. Betaine aldehyde + NAD+ + H2O <=> Betaine + NADH + 2 H+ (R02565, EC 1.2.1.8). Catalysed by betaine-aldehyde dehydrogenase: M892_21105. Alternatively: Betaine aldehyde + NADP+ + H2O <=> Betaine + NADPH + 2 H+ (R02566, EC 1.2.1.8). Catalysed by betaine-aldehyde dehydrogenase: M892_21105.

Further reactions
  L-Methionine => S-Adenosyl-L-methionine. Orthophosphate + Diphosphate + S-Adenosyl-L-methionine <=> ATP + L-Methionine + H2O (R00177, EC 2.5.1.6). Catalysed by S-adenosylmethionine synthetase: M892_13280.
  5-Methyltetrahydrofolate <=> Tetrahydrofolate. 5-Methyltetrahydrofolate + L-Homocysteine <=> Tetrahydrofolate + L-Methionine (R00946, EC 2.1.1.13). Catalysed by 5-methyltetrahydrofolate--homocysteine methyltransferase: metH (M892_12650).
  Tetrahydrofolate <=> 5,10-Methylenetetrahydrofolate. [Protein]-S8-aminomethyldihydrolipoyllysine + Tetrahydrofolate <=> Dihydrolipoylprotein + 5,10-Methylenetetrahydrofolate + Ammonia (R04125, EC 2.1.2.10). Catalysed by glycine cleavage system T protein (aminomethyltransferase): gcvT (M892_21975).
  5,10-Methylenetetrahydrofolate <=> Dihydrofolate. dUMP + 5,10-Methylenetetrahydrofolate <=> Dihydrofolate + dTMP (R02101, EC 2.1.1.45). Catalysed by thymidylate synthase: M892_08050.
  Dihydrofolate <=> Tetrahydrofolate. Tetrahydrofolate + NAD+ <=> Dihydrofolate + NADH + H+ (R00936, EC 1.5.1.3). Catalysed by dihydrofolate reductase: M892_08845.
  Dihydrofolate <=> Tetrahydrofolate. Tetrahydrofolate + NADP+ <=> Dihydrofolate + NADPH + H+ (R00939, EC 1.5.1.3). Catalysed by dihydrofolate reductase: M892_08845.
  5,10-Methylenetetrahydrofolate => 5-Methyltetrahydrofolate. 5-Methyltetrahydrofolate + NAD+ <=> 5,10-Methylenetetrahydrofolate + NADH + H+ (R07168, EC 1.5.1.54). Catalysed by methylenetetrahydrofolate reductase (NADH): metF (M892_12390).
  5,10-Methenyltetrahydrofolate => Folinic acid. Folinic acid <=> 5,10-Methenyltetrahydrofolate + H2O (R02300, EC 2.1.2.10). Catalysed by glycine cleavage system T protein (aminomethyltransferase): gcvT.
  Folinic acid => 5,10-Methenyltetrahydrofolate. ATP + Folinic acid + H+ <=> ADP + Orthophosphate + 5,10-Methenyltetrahydrofolate (R02301, EC 6.3.3.2). Catalysed by 5-formyltetrahydrofolate cyclo-ligase: M892_13340.
  5,10-Methenyltetrahydrofolate => Tetrahydrofolate. 5'-Phosphoribosylglycinamide + 5,10-Methenyltetrahydrofolate + H2O <=> 5'-Phosphoribosyl-N-formylglycinamide + Tetrahydrofolate (R04326, EC 2.1.2.2). Catalysed by phosphoribosylglycinamide formyltransferase 1: purN (M892_15060).
  10-Formyltetrahydrofolate => Tetrahydrofolate. 10-Formyltetrahydrofolate + H2O <=> Formate + Tetrahydrofolate (R00944, EC 3.5.1.10). Catalysed by formyltetrahydrofolate deformylase: M892_06170.
  10-Formyltetrahydrofolate <=> Tetrahydrofolate. 10-Formyltetrahydrofolate + 5'-Phosphoribosylglycinamide <=> Tetrahydrofolate + 5'-Phosphoribosyl-N-formylglycinamide (R04325, EC 2.1.2.2). Catalysed by phosphoribosylglycinamide formyltransferase 1: purN.
  10-Formyltetrahydrofolate <=> Tetrahydrofolate. 10-Formyltetrahydrofolate + 1-(5'-Phosphoribosyl)-5-amino-4-imidazolecarboxamide <=> Tetrahydrofolate + 1-(5'-Phosphoribosyl)-5-formamido-4-imidazolecarboxamide (R04560, EC 2.1.2.3). Catalysed by phosphoribosylaminoimidazolecarboxamide formyltransferase / IMP cyclohydrolase: purH (M892_11600).
  Folate => Tetrahydrofolate. Tetrahydrofolate + 2 NAD+ <=> Folate + 2 NADH + 2 H+ (R00937, EC 1.5.1.3). Catalysed by dihydrofolate reductase: M892_08845.
  Folate => Tetrahydrofolate. Tetrahydrofolate + 2 NADP+ <=> Folate + 2 NADPH + 2 H+ (R00940, EC 1.5.1.3). Catalysed by dihydrofolate reductase: M892_08845.
  Folate <=> Dihydrofolate. Dihydrofolate + NAD+ <=> Folate + NADH + H+ (R02235, EC 1.5.1.3). Catalysed by dihydrofolate reductase: M892_08845.
  Folate <=> Dihydrofolate. Dihydrofolate + NADP+ <=> Folate + NADPH + H+ (R02236, EC 1.5.1.3). Catalysed by dihydrofolate reductase: M892_08845.

Other genes on the map
  M892_21955: glycine dehydrogenase [K00281; EC 1.4.4.2]
  M892_12440: dihydrolipoamide dehydrogenase [K00382; EC 1.8.1.4]
  M892_13780: dihydrolipoamide dehydrogenase [K00382; EC 1.8.1.4]
  M892_21960: glycine cleavage system protein H [K02437]

Compounds on the reference map, across all species
Tetrahydrofolate; 5,10-Methylenetetrahydrofolate; 10-Formyltetrahydrofolate; Dihydrofolate; 5-Methyltetrahydrofolate; 5,10-Methenyltetrahydrofolate; Folate; 5-Formiminotetrahydrofolate; Folinic acid

The pathway described above: One carbon pool by folate - Vibrio campbellii ATCC BAA-1116
KEGG pathway vca00670
Class: Metabolism > Metabolism of cofactors and vitamins

Modules complete in this genome
  Tetrahydrofolate biosynthesis, GTP => THF (M00126)
  C1-unit interconversion, prokaryotes (M00140)
  Betaine biosynthesis, choline => betaine (M00555)
  Glycine cleavage system (M00621)

Related pathways
  Folate biosynthesis
